Vitamin B12 metabolism in Slackia exigua ATCC 700122
Subsystem of AGORA2 Slackia exigua ATCC 700122, a genome-scale metabolic model of Slackia exigua ATCC 700122, version 2.01. It holds 8 reactions and 2 genes.

reaction | equation | compartment | EC | gene rule | PMID
CBIAT: Cobinamide adenyltransferase | ATP + Cobinamide + H+ <-> Adenosyl cobinamide + triphosphate(5-) | cytosol | 2.5.1.17 | - | -
ADOCBIK: Adenosyl cobinamide kinase | Adenosyl cobinamide + ATP -> Adenosyl cobinamide phosphate + ADP + H+ | cytosol | 2.7.1.156 | - | -
ACBIPGT: Adenosyl cobinamide phosphate guanyltransferase | Adenosyl cobinamide phosphate + GTP + H+ -> Adenosine-GDP-cobinamide + Diphosphate | cytosol | 2.7.1.156 | - | -
ADOCBLS: Adenosylcobalamin 5-phosphate synthase | Adenosine-GDP-cobinamide + N1-(alpha-D-ribosyl)-5,6-dimethylbenzimidazole -> Adenosylcobalamin + GMP + H+ | cytosol | 3.1.3.73 | - | -
RZ5PP: alpha-ribazole 5-phosphate phosphatase | N1-(5-Phospho-alpha-D-ribosyl)-5,6-dimethylbenzimidazole + H2O -> phosphate + N1-(alpha-D-ribosyl)-5,6-dimethylbenzimidazole | cytosol | 3.1.3.- | - | -
UPP3MT3: S adenosyl L methionine uroporphyrinogen III C methyltransferase | S-Adenosyl-L-methionine + Uroporphyrinogen III <-> S-Adenosyl-L-homocysteine + H+ + Precorrin 1 | cytosol | - | g.2778.peg.1450 | -
P1CM: S adenosyl L methionine precorrin 1 C methyltransferase | S-Adenosyl-L-methionine + Precorrin 1 <-> S-Adenosyl-L-homocysteine + dihydrosirohydrochlorin | cytosol | - | g.2778.peg.1450 | -
SHCHD2: sirohydrochlorin dehydrogenase (NAD) | dihydrosirohydrochlorin + NAD+ -> H+ + NADH + sirohydrochlorin | cytosol | 1.3.1.76, 2.1.1.107 | 649764.3.274_2.peg | -

Genes: g.2778.peg.1450, 649764.3.274_2.peg